Riboflavin biosynthesis in Zunongwangia atlantica 22II14-10F7

Class: Cofactor biosynthesis. Proteins placed by automatic annotation (unreviewed entries).

Sub-pathway: 2-hydroxy-3-oxobutyl phosphate from D-ribulose 5-phosphate
Step 1 of 1: 3,4-dihydroxy-2-butanone-4-phosphate synthase (EC 4.1.99.12). Genes: ribB (IIF7_03296, A0A1Y1T7I4)
  D-ribulose 5-phosphate = (2S)-2-hydroxy-3-oxobutyl phosphate + formate + H(+) [RHEA:18457]

Sub-pathway: 5-amino-6-(D-ribitylamino)uracil from GTP
Step 2 of 4: diaminohydroxyphosphoribosylaminopyrimidine deaminase (EC 3.5.4.26); 5-amino-6-(5-phosphoribosylamino)uracil reductase (EC 1.1.1.193). Genes: IIF7_17117 (A0A1Y1SZP3)
  2,5-diamino-6-hydroxy-4-(5-phosphoribosylamino)-pyrimidine + H2O + H(+) = 5-amino-6-(5-phospho-D-ribosylamino)uracil + NH4(+) [RHEA:21868]
  5-amino-6-(5-phospho-D-ribitylamino)uracil + NADP(+) = 5-amino-6-(5-phospho-D-ribosylamino)uracil + NADPH + H(+) [RHEA:17845]

Sub-pathway: riboflavin from 2-hydroxy-3-oxobutyl phosphate and 5-amino-6-(D-ribitylamino)uracil
Step 1 of 2: 6,7-dimethyl-8-ribityllumazine synthase (EC 2.5.1.78). Genes: ribH (IIF7_10748, A0A1Y1T3Y0)
  (2S)-2-hydroxy-3-oxobutyl phosphate + 5-amino-6-(D-ribitylamino)uracil = 6,7-dimethyl-8-(1-D-ribityl)lumazine + phosphate + 2 H2O + H(+) [RHEA:26152]
